# Ubiquinone and other terpenoid-quinone biosynthesis - Pollicipes pollicipes (gooseneck barnacle)
KEGG pathway ppoi00130
Organism: Pollicipes pollicipes (gooseneck barnacle) (Eukaryotes > Animals > other Arthropods > Crustaceans)
Genes are placed on KEGG's reference pathway by orthology. The organism may not use every step.
Class: Metabolism > Metabolism of cofactors and vitamins

[Ubiquinone biosynthesis, eukaryotes, 4-hydroxybenzoate + polyprenyl-PP => ubiquinone (module M00128, complete in this genome)]
1) 4-Hydroxybenzoate + all-trans-Polyprenyl diphosphate => 4-Hydroxy-3-polyprenylbenzoate. all-trans-Polyprenyl diphosphate + 4-Hydroxybenzoate <=> 4-Hydroxy-3-polyprenylbenzoate + Diphosphate (R05000, EC 2.5.1.39). Catalysed by 4-hydroxybenzoate polyprenyltransferase: 119108015, 119108019, 119108026.
2) 4-Hydroxy-3-polyprenylbenzoate => 3,4-Dihydroxy-5-polyprenylbenzoate. 4-Hydroxy-3-polyprenylbenzoate + 2 Reduced [2Fe-2S] ferredoxin + Oxygen + 2 H+ <=> 3,4-Dihydroxy-5-polyprenylbenzoate + 2 Oxidized [2Fe-2S] ferredoxin + H2O (R08770, EC 1.14.15.45). Catalysed by 4-hydroxy-3-polyprenylbenzoate 5-hydroxylase / 2-methoxy-6-polyprenylphenol 4-hydroxylase: Coq6 (119107692).
3) 3,4-Dihydroxy-5-polyprenylbenzoate => 3-Methoxy-4-hydroxy-5-polyprenylbenzoate. 3,4-Dihydroxy-5-polyprenylbenzoate + S-Adenosyl-L-methionine <=> 3-Methoxy-4-hydroxy-5-polyprenylbenzoate + S-Adenosyl-L-homocysteine (R08771, EC 2.1.1.114). Catalysed by polyprenyldihydroxybenzoate methyltransferase / 3-demethylubiquinol 3-O-methyltransferase: Coq3 (119100787).
4) 3-Methoxy-4-hydroxy-5-polyprenylbenzoate => 2-Polyprenyl-6-methoxyphenol. 3-Methoxy-4-hydroxy-5-polyprenylbenzoate <=> 2-Polyprenyl-6-methoxyphenol + CO2 (R08772, EC 4.1.1.130). Catalysed by 4-hydroxy-3-methoxy-5-polyprenylbenzoate decarboxylase: 119110716, 119110742.
5) 2-Polyprenyl-6-methoxyphenol => 2-Methoxy-6-all-trans-polyprenyl-1,4-benzoquinol. 2-Polyprenyl-6-methoxyphenol + 2 Reduced [2Fe-2S] ferredoxin + Oxygen + 2 H+ <=> 2-Methoxy-6-all-trans-polyprenyl-1,4-benzoquinol + 2 Oxidized [2Fe-2S] ferredoxin + H2O (R13426, EC 1.14.15.46). Catalysed by 4-hydroxy-3-polyprenylbenzoate 5-hydroxylase / 2-methoxy-6-polyprenylphenol 4-hydroxylase: Coq6.
6) 2-Methoxy-6-all-trans-polyprenyl-1,4-benzoquinol => 5-Methoxy-2-methyl-3-(all-trans-polyprenyl)benzene-1,4-diol. S-Adenosyl-L-methionine + 2-Methoxy-6-all-trans-polyprenyl-1,4-benzoquinol <=> S-Adenosyl-L-homocysteine + 5-Methoxy-2-methyl-3-(all-trans-polyprenyl)benzene-1,4-diol (R09737, EC 2.1.1.201). Catalysed by 2-methoxy-6-polyprenyl-1,4-benzoquinol methylase: 119109310, 119110603.
7) 5-Methoxy-2-methyl-3-(all-trans-polyprenyl)benzene-1,4-diol <=> 2-Polyprenyl-3-methyl-6-methoxy-1,4-benzoquinone. Reaction R13456. No gene is listed for this step.
8) 2-Polyprenyl-3-methyl-6-methoxy-1,4-benzoquinone => 2-Polyprenyl-3-methyl-5-hydroxy-6-methoxy-1,4-benzoquinone. 2-Polyprenyl-3-methyl-6-methoxy-1,4-benzoquinone + NADH + Oxygen <=> 2-Polyprenyl-3-methyl-5-hydroxy-6-methoxy-1,4-benzoquinone + NAD+ + H2O (R13408, EC 1.14.13.253). Catalysed by 3-demethoxyubiquinone 3-hydroxylase (NADH): 119089412, 119089606, 119090360.
9) 2-Polyprenyl-3-methyl-5-hydroxy-6-methoxy-1,4-benzoquinone <=> Ubiquinone. 2-Polyprenyl-3-methyl-5-hydroxy-6-methoxy-1,4-benzoquinone + S-Adenosyl-L-methionine <=> Ubiquinone + S-Adenosyl-L-homocysteine (R08781, EC 2.1.1.64). Catalysed by polyprenyldihydroxybenzoate methyltransferase / 3-demethylubiquinol 3-O-methyltransferase: Coq3.

[Further reactions]
- L-Tyrosine => 3-(4-Hydroxyphenyl)pyruvate. L-Tyrosine + 2-Oxoglutarate <=> 3-(4-Hydroxyphenyl)pyruvate + L-Glutamate (R00734, EC 2.6.1.5). Catalysed by tyrosine aminotransferase: Tat (119106252).
- 3-(4-Hydroxyphenyl)pyruvate => Homogentisate. 3-(4-Hydroxyphenyl)pyruvate + Oxygen <=> Homogentisate + CO2 (R02521, EC 1.13.11.27). Catalysed by 4-hydroxyphenylpyruvate dioxygenase: Hpd (119112125).
- 4-Coumarate => p-Coumaroyl-CoA. ATP + 4-Coumarate + CoA <=> AMP + Diphosphate + p-Coumaroyl-CoA (R01616, EC 6.2.1.12). Catalysed by 4-coumarate--CoA ligase: 119103126.
- 2-Hexaprenyl-3-methyl-5-hydroxy-6-methoxy-1,4-benzoquinone => Ubiquinone. 2-Hexaprenyl-3-methyl-5-hydroxy-6-methoxy-1,4-benzoquinone + S-Adenosyl-L-methionine <=> Ubiquinone-6 + S-Adenosyl-L-homocysteine (R02175, EC 2.1.1.64). Catalysed by polyprenyldihydroxybenzoate methyltransferase / 3-demethylubiquinol 3-O-methyltransferase: Coq3.
- S-Adenosyl-L-methionine + 3-Demethylubiquinone-9 <=> S-Adenosyl-L-homocysteine + Ubiquinone-9 (R07235, EC 2.1.1.64). Catalysed by polyprenyldihydroxybenzoate methyltransferase / 3-demethylubiquinol 3-O-methyltransferase: Coq3.
- 2-Polyprenyl-6-methoxyphenol + Oxygen <=> 2-Polyprenyl-6-methoxy-1,4-benzoquinone + H2O (R08773, EC 1.14.13.-). Catalysed by 4-hydroxy-3-polyprenylbenzoate 5-hydroxylase / 2-methoxy-6-polyprenylphenol 4-hydroxylase: Coq6.
- 2-Polyprenyl-6-methoxy-1,4-benzoquinone + S-Adenosyl-L-methionine <=> 2-Polyprenyl-3-methyl-6-methoxy-1,4-benzoquinone + S-Adenosyl-L-homocysteine (R08774). Catalysed by 2-methoxy-6-polyprenyl-1,4-benzoquinol methylase: 119109310, 119110603.

[Modules complete in this genome]
- Ubiquinone biosynthesis, eukaryotes, 4-hydroxybenzoate + polyprenyl-PP => ubiquinone (M00128)
